DTTP biosynthesis in Mycobacterium [tuberculosis] TKK-01-0051

Class: Pyrimidine metabolism. Proteins placed by automatic annotation (unreviewed entries).

Member: thymidylate synthase (EC 2.1.1.45). Genes: thyA (K875_02102, A0A051U676)
  dUMP + (6R)-5,10-methylene-5,6,7,8-tetrahydrofolate = 7,8-dihydrofolate + dTMP [RHEA:12104]
Member: thymidylate synthase (FAD) (EC 2.1.1.148). Genes: thyX (K875_02108, A0A051U6Y0)
  dUMP + (6R)-5,10-methylene-5,6,7,8-tetrahydrofolate + NADPH + H(+) = dTMP + (6S)-5,6,7,8-tetrahydrofolate + NADP(+) [RHEA:29043]
